# Circadian rhythm - fly - Marmota marmota marmota (Alpine marmot)
KEGG pathway mmma04711
Organism: Marmota marmota marmota (Alpine marmot) (Eukaryotes > Animals > Mammals > Rodents)
Projected from a reference pathway through KEGG orthologs, so not all of it need apply to this organism.
Class: Organismal Systems > Environmental adaptation

## Interactions and regulation (reference wiring, genes placed by orthology)
Csnk1e phosphorylates Per2.
Per2 activates the complex of Csnk1e + Per2.
The complex of Csnk1e + Per2 changes state to the complex of Csnk1e + Per2.
The complex of Csnk1e + Per2 changes state to the complex of Csnk1e + Per2.
The complex of Csnk1e + Per2 inhibits the complex of Bmal1 + Clock.
The complex of Bmal1 + Clock induces expression of Per2 and Hlf.
Hlf induces expression of Clock and Bmal1.
The complex of Lsm12 + Atxn2l/Atxn2 indirectly activates Per2.

## Genes
Clock (107139243): circadian locomoter output cycles protein kaput isoform X1 [K02223; EC 2.3.1.48]
Bmal1 (107135661): aryl hydrocarbon receptor nuclear translocator-like protein 1 [K02296]
Per2 (107138849): period circadian protein 2 [K02633]
Gsk3b (107136282): glycogen synthase kinase-3 beta isoform X1 [K03083; EC 2.7.11.26]
Csnk1e (107139865): casein kinase I isoform X1 [K08960; EC 2.7.11.1]
Hlf (107150424): hepatic leukemia factor [K09057]
Atxn2l (107146896): ataxin-2-like protein isoform X3 [K23625]
Atxn2 (107156439): ataxin-2 isoform X7 [K23625]
Lsm12 (107150687): protein LSM12 [K23643]
